Nucleotide excision repair - Cucumis melo (muskmelon)
KEGG pathway cmo03420
Organism: Cucumis melo (muskmelon) (Eukaryotes > Plants > Eudicots > Cucumber family)
Projected from a reference pathway through KEGG orthologs, so not all of it need apply to this organism.
Class: Genetic Information Processing > Replication and repair

## Genes
  103501625: DNA polymerase I B, chloroplastic/mitochondrial-like [K02335; EC 2.7.7.7]
  103498857: RING-box protein 1a-like [K03868; EC 2.3.2.32]
  103492371: RING-box protein 1a [K03868; EC 2.3.2.32]
  103487708: cullin-4 [K10609]
  103488135: DNA damage-binding protein 1 [K10610]
  103502024: protein DAMAGED DNA-BINDING 2 [K10140]
  103499332: DNA repair protein RAD4 isoform X1 [K10838]
  103501214: ubiquitin receptor RAD23b isoform X1 [K10839]
  103487042: ubiquitin receptor RAD23b-like [K10839]
  103489268: ubiquitin receptor RAD23d isoform X1 [K10839]
  103487838: WD repeat-containing protein ATCSA-1-like isoform X1 [K10570]
  103489861: protein CHROMATIN REMODELING 8 isoform X1 [K10841]
  103498940: UV-stimulated scaffold protein A homolog [K23720]
  103490666: DNA-directed RNA polymerase II subunit RPB1 [K03006; EC 2.7.7.6]
  103484522: DNA-directed RNA polymerase II subunit RPB2 isoform X1 [K03010; EC 2.7.7.6]
  103485820: DNA-directed RNA polymerases II, IV and V subunit 3-like [K03011]
  103485216: DNA-directed RNA polymerases IV and V subunit 4 isoform X1 [K03012]
  103496636: DNA-directed RNA polymerase II subunit 4 [K03012]
  103498588: DNA-directed RNA polymerase II subunit 4-like [K03012]
  103496327: DNA-directed RNA polymerases II and IV subunit 5A-like [K03013]
  103492579: DNA-directed RNA polymerases II and IV subunit 5A [K03013]
  103486906: DNA-directed RNA polymerase V subunit 5A [K03013]
  103498269: DNA-directed RNA polymerases II and IV subunit 5A-like isoform X1 [K03013]
  103503834: DNA-directed RNA polymerases II, IV and V subunit 6A-like [K03014]
  103484050: DNA-directed RNA polymerases II, IV and V subunit 6A [K03014]
  103504157: DNA-directed RNA polymerase II subunit RPB7 [K03015]
  103494598: DNA-directed RNA polymerases II and V subunit 8A-like [K03016]
  103494404: DNA-directed RNA polymerases II and V subunit 8A-like [K03016]
  103483886: DNA-directed RNA polymerases II, IV and V subunit 9A isoform X2 [K03017]
  103496474: DNA-directed RNA polymerases I, II, and III subunit RPABC5 [K03007]
  103488997: DNA-directed RNA polymerase subunit 10-like protein [K03007]
  103482567: DNA-directed RNA polymerases II, IV and V subunit 12 [K03009]
  103485454: DNA-directed RNA polymerases II, IV and V subunit 12 isoform X2 [K03009]
  103499938: DNA-directed RNA polymerases II, IV and V subunit 11-like [K03008]
  103500319: DNA-directed RNA polymerases II, IV and V subunit 11 [K03008]
  103494161: cyclin-dependent kinase D-3 [K02202; EC 2.7.11.22, 2.7.11.23]
  103487330: uncharacterized protein LOC103487330 [K10842]
  103484743: cyclin-H1-1 isoform X1 [K06634]
  103482768: general transcription and DNA repair factor IIH helicase subunit XPB1 [K10843; EC 5.6.2.4]
  103492682: general transcription and DNA repair factor IIH helicase subunit XPD isoform X2 [K10844; EC 5.6.2.3]
  103490941: general transcription and DNA repair factor IIH subunit TFB5 [K10845]
  103497008: general transcription and DNA repair factor IIH subunit TFB1-1-like isoform X2 [K03141]
  103504674: general transcription factor IIH subunit 2 [K03142]
  103485913: general transcription and DNA repair factor IIH subunit TFB4 [K03143]
  103485310: general transcription and DNA repair factor IIH subunit TFB2 isoform X1 [K03144]
  103487179: DNA repair protein UVH3 isoform X1 [K10846]
  103490723: replication protein A 70 kDa DNA-binding subunit A [K07466]
  103498706: replication protein A 70 kDa DNA-binding subunit A [K07466]
  103494045: replication protein A 70 kDa DNA-binding subunit B [K07466]
  103503766: replication protein A 32 kDa subunit A-like [K10739]
  103494262: replication protein A 32 kDa subunit B-like isoform X2 [K10739]
  103486618: replication protein A 14 kDa subunit B [K10740]
  103489388: replication protein A 14 kDa subunit B-like [K10740]
  103503479: DNA repair endonuclease UVH1 [K10848; EC 3.1.-.-]
  103501314: DNA excision repair protein ERCC-1 isoform X1 [K10849]
  103500947: DNA polymerase delta catalytic subunit [K02327; EC 2.7.7.7]
  103486765: DNA polymerase delta small subunit isoform X1 [K02328]
  103501820: uncharacterized protein LOC103501820 [K03504]
  103504636: uncharacterized protein LOC103504636 [K03505]
  103497954: DNA polymerase epsilon catalytic subunit A-like isoform X1 [K02324; EC 2.7.7.7]
  103501415: DNA polymerase epsilon subunit B isoform X1 [K02325; EC 2.7.7.7]
  103491421: DNA polymerase II subunit B4 [K02326; EC 2.7.7.7]
  103502047: proliferating cell nuclear antigen [K04802]
  103501410: proliferating cell nuclear antigen-like isoform X3 [K04802]
  103491443: replication factor C subunit 1 [K10754]
  103490969: replication factor C subunit 2 isoform X1 [K10755]
  103487609: replication factor C subunit 4 [K10755]
  103504076: replication factor C subunit 5 [K10756]
  103483394: replication factor C subunit 3-like [K10756]
  103486020: replication factor C subunit 3 isoform X1 [K10756]
  103485060: uncharacterized protein LOC103485060 [K10756]
  103503033: DNA ligase 1 isoform X1 [K10747; EC 6.5.1.1, 6.5.1.6, 6.5.1.7]
